EMBL GEMs Geodermatophilus soli DSM 45843: Carbohydrates and related molecules
Organism: Geodermatophilus soli DSM 45843
8 reactions and 4 genes.
The model file names no subsystems; reactions are grouped by the subsystem or pathway that their identifiers have in BiGG, VMH, KEGG or MetaCyc, so a group may be only a fragment of its pathway.

reaction | equation | compartment | EC | gene rule | PMID
ALDD3: Aldehyde dehydrogenase  propanal  NAD | H2O + NAD+ + Propanal → 2 H+ + NADH + Propionate (n-C3:0) | cytosol | - | WP_091243500.1 | -
ALDD31_1: Aldehyde dehydrogenase  aminoacetaldehyde  NAD | H2O + NAD+ + Aminoacetaldehyde → Glycine + H+ + NADH | cytosol | - | WP_091243500.1 | -
ALDD6: Aldehyde dehydrogenase  hexanal  NAD | H2O + NAD+ + Hexanal → 2 H+ + Hexanoate (n-C6:0) + NADH | cytosol | 1.2.1.3, 1.2.1.36, 1.2.1.48 | WP_091243500.1 | -
ARABRr: Arabinose reductase | L-Arabinose + H+ + NADPH ⇌ NADP+ + L Arabinitol | cytosol | 1.1.1.2, 1.1.1.21 | WP_091239661.1 | -
FORAMD | H2O + Formamide → Formate + Ammonium | cytosol | 3.5.1.49 | WP_091244513.1 | -
INSCR: Inositol catabolic reactions  lumped | ATP + 2-Inosose → ADP + Dihydroxyacetone phosphate + 2 H+ + Malonate semialdehyde | cytosol | - | - | -
MLTG6: Maltodextrin glucosidase  dextrin | 2 H2O + Dextrin → 2 D-Glucose | cytosol | - | WP_091239490.1 | -
PGMT_B: B phosphoglucomutase | Beta D glucose 6 phosphate ⇌ Beta D Glucose 1 phosphate | cytosol | 5.4.2.6 | - | -

Genes: WP_091243500.1, WP_091239661.1, WP_091244513.1, WP_091239490.1